Carotenoid biosynthesis - Bacillus tequilensis
KEGG pathway bteq00906
Organism: Bacillus tequilensis (Prokaryotes > Bacteria > Bacilli > Bacillus)
Derived from the reference map by orthology, which does not show that the pathway is active here.
Class: Metabolism > Metabolism of terpenoids and polyketides

[Reactions]
Geranylgeranyl diphosphate => Prephytoene diphosphate. 2 Geranylgeranyl diphosphate <=> Diphosphate + Prephytoene diphosphate (R02065, EC 2.5.1.32). Catalysed by 15-cis-phytoene synthase: G4P54_05725.
Prephytoene diphosphate => 15-cis-Phytoene. Prephytoene diphosphate <=> Diphosphate + 15-cis-Phytoene (R04218, EC 2.5.1.32). Catalysed by 15-cis-phytoene synthase: G4P54_05725.
Prephytoene diphosphate => 15-cis-Phytoene. Prephytoene diphosphate <=> all-trans-Phytoene + Diphosphate (R07270, EC 2.5.1.32). Catalysed by 15-cis-phytoene synthase: G4P54_05725.

[Compounds on the reference map, across all species]
Geranylgeranyl diphosphate; trans,trans-Farnesyl diphosphate; beta-Carotene; Prephytoene diphosphate; Presqualene diphosphate; all-trans-Phytoene; all-trans-Phytofluene; 15-cis-Phytoene; all-trans-zeta-Carotene; all-trans-Neurosporene; Lycopene; alpha-Carotene; beta-Zeacarotene; gamma-Carotene; Abscisate; Zeaxanthin; Antheraxanthin; Astaxanthin; Canthaxanthin; Capsanthin; Capsorubin; delta-Carotene; Zeinoxanthin; beta-Cryptoxanthin; Echinenone; Lutein; Neoxanthin; Neurosporaxanthin; Torulene; Violaxanthin; Strigol; Phaseic acid; 9'-cis-Neoxanthin; 9-cis-Violaxanthin; Xanthoxin; Xanthoxic acid; Abscisic aldehyde; Abscisic alcohol; 8'-Hydroxyabscisate; 9,9'-dicis-zeta-Carotene; 7,9,7',9'-tetracis-Lycopene; 1'-Hydroxy-gamma-carotene; 1'-Hydroxytorulene; 1'-Hydroxy-gamma-carotene glucoside; 1'-Hydroxy-gamma-carotene glucoside ester; 3,4-Dehydrolycopene; 3,4-Dehydrorhodopin; Anhydrorhodovibrin; Rhodovibrin; Hydroxyspirilloxanthin; Spirilloxanthin; 2-Ketospirilloxanthin; 2,2'-Diketospirilloxanthin; 3,4-Dihydroanhydrorhodovibrin; 3',4'-Dihydrorhodovibrin; 3,4,3',4'-Tetrahydrospirilloxanthin; Chloroxanthin; 3,4-Dihydrospheroidene; Demethylspheroidene; Spheroidene; Hydroxyspheroidene; Spheroidenone; Hydroxyspheroidenone; Chlorobactene; Hydroxychlorobactene; Hydroxychlorobactene glucoside; Hydroxychlorobactene glucoside ester; (2'S)-Deoxymyxol 2'-(2,4-di-O-methyl-alpha-L-fucoside); (3R,2'S)-Myxol 2'-(2,4-di-O-methyl-alpha-L-fucoside); (2'S)-Deoxymyxol 2'-alpha-L-fucoside; (3R,2'S)-Myxol 2'-alpha-L-fucoside; (3S,2'S)-4-Ketomyxol 2'-alpha-L-fucoside; Isorenieratene; 3'-Hydroxyechinenone; 3-Hydroxyechinenone; Phoenicoxanthin; Adonixanthin; Zeaxanthin diglucoside; Abscisic acid glucose ester; Dihydrophaseic acid; alpha-Cryptoxanthin; Thermocryptoxanthin; Thermozeaxanthin; Thermobiszeaxanthin; 4,4'-Diapophytoene; 4,4'-Diaponeurosporene; 4,4'-Diaponeurosporenic acid; Glucosyl-4,4'-diaponeurosporenoate; Staphyloxanthin; Rhodopinal; Rhodopinal glucoside; (2S,2'S)-Oscillol; (2S,2'S)-Oscillol 2,2'-di(alpha-L-fucoside); epsilon-Carotene; R.g.-Keto I; R.g.-Keto III; Thiothece-474; Okenone; Caloxanthin; Nostoxanthin; 7,8-Dihydro-beta-carotene; beta-Isorenieratene; Astaxanthin diester; Strigolactone ABC-rings; 5-Deoxystrigol; 7,9,9'-tricis-Neurosporene; 9,15,9'-tricis-zeta-Carotene; 15,9'-dicis-Phytofluene; 1-Hydroxy-1,2-dihydrolycopene; 4,4'-Diapolycopene; 4,4'-Diapolycopenedial; 4,4'-Diaponeurosporen-4-al; 4'-Apo-beta,psi-caroten-4'-al; 9-cis-beta-Carotene; 9-cis-10'-Apo-beta-carotenal; Carlactone; 4,4'-Diapolycopene-4,4'-dioate; Dihydroisopentenyldehydrorhodopin; Isopentenyldehydrorhodopin; Dihydrobisanhydrobacterioruberin; 1'-Hydroxy-1',2'-dihydro-beta,psi-caroten-4'-one; Bisanhydrobacterioruberin; Monoanhydrobacterioruberin; Bacterioruberin; Sorgomol; (11R)-Carlactonoic acid; (11R)-Methyl carlactonoate; (11R)-Hydroxymethyl carlactonoate

[Related pathways]
Terpenoid backbone biosynthesis
